Protein export - Saccharomyces eubayanus
KEGG pathway seub03060
Organism: Saccharomyces eubayanus (Eukaryotes > Fungi > Ascomycetes > Saccharomycetes)
Projected from a reference pathway through KEGG orthologs, so not all of it need apply to this organism.
Class: Genetic Information Processing > Folding, sorting and degradation

The protein export is the active transport of proteins from the cytoplasm to the exterior of the cell, or to the periplasmic compartment in Gram-negative bacteria. The sec dependent pathway is the general protein export system that transports newly synthesized proteins into or across the cell membrane. The translocation channel is formed from a conserved trimeric membrane protein complex, called the Sec61/SecY complex. The twin-arginine translocation (Tat) pathway is another protein transport system that transports folded proteins in bacteria, archaea, and chloroplasts. Many Tat systems comprise three functionally different membrane proteins, TatA, TatB, and TatC, but TatA and TatE seem to have overlapping functions, with TatA having by far the more important role.

Genes
DI49_1563: OXA1-like protein [K03217]
DI49_5537: SRP54-like protein [K03106; EC 3.6.5.4]
DI49_3879: SEC61-like protein [K10956]
DI49_1306: SSH1-like protein [K10956]
DI49_1417: SBH2-like protein [K09481]
DI49_1492: SBH1-like protein [K09481]
DI49_0283: SSS1-like protein [K07342]
DI49_5368: SEC62-like protein [K12275]
DI49_5075: SEC63-like protein [K09540]
DI49_2986: KAR2-like protein [K09490; EC 5.6.1.10]
DI49_0976: SRP14-like protein [K03104]
DI49_5258: SRP72-like protein [K03108]
DI49_5226: SRP68-like protein [K03107]
DI49_3987: SEC65-like protein [K03105]
DI49_0469: SRP101-like protein [K13431]
DI49_3226: SRP102-like protein [K12272]
DI49_0970: GET3-like protein [K01551; EC 7.3.2.7, 7.3.-.-]
DI49_4999: GET4-like protein [K23387]
DI49_2294: MDY2-like protein [K23388]
DI49_2409: SGT2-like protein [K16365]
DI49_1947: GET1-like protein [K22384]
DI49_1488: GET2-like protein [K22386]
DI49_0377: hypothetical protein [K27163]
DI49_3592: ENV10-like protein [K27164]
DI49_1137: PHO88-like protein [K27165]
DI49_3027: SPC1-like protein [K12946; EC 3.4.-.-]
DI49_4036: SPC2-like protein [K12947; EC 3.4.-.-]
DI49_3593: SPC3-like protein [K12948; EC 3.4.-.-]
DI49_2801: SEC11-like protein [K13280; EC 3.4.21.89]
DI49_4235: IMP1-like protein [K09647; EC 3.4.21.-]
DI49_4123: IMP2-like protein [K09648; EC 3.4.21.-]
